MapMan bin: Cell cycle organisation > DNA replication > elongation > DNA polymerase epsilon complex > non-catalytic component Dpb2
Species: Acer truncatum
Database: MapMan bin assignment (PLAZA 5.0)
Identifier: 13.2.3.3.2
Parent bin: Cell cycle organisation > DNA replication > elongation > DNA polymerase epsilon complex

Genes assigned to this bin (1):
- Atru.chr3.1303
